A KEGG organism pathway
Organism: Latilactobacillus sakei subsp. sakei (Prokaryotes > Bacteria > Bacilli > Latilactobacillus)
Derived from the reference map by orthology, which does not show that the pathway is active here.

[Interactions and regulation (reference wiring, genes placed by orthology)]
- ptsI activates ptsH by phosphorylation.
- ptsH activates LCA_1198 [crr], nagE, scrA, LCA_1200 [bglF], the complex of LCA_1457 [celB]/LCA_1542 [celB]/LCA_1690 [celB] + LCA_0353 [celA] + LCA_1533 [celC], the complex of manN + manM + manL, LCA_0759 [agaF]/LCA_0760 [agaF] and LCA_0471 [srlB] by phosphorylation.
- LCA_1198 [crr] is linked to D-Glucose 6-phosphate (relation type not given).
- The complex of manN + manM + manL is linked to D-Mannose 6-phosphate (relation type not given).
- nagE is linked to N-Acetyl-D-glucosamine 6-phosphate (relation type not given).
- LCA_1198 [crr] is linked to Maltose 6'-phosphate/D-Glucose 6-phosphate (relation type not given).
- LCA_1200 [bglF] is linked to Arbutin 6-phosphate/Salicin 6-phosphate (relation type not given).
- scrA is linked to Sucrose 6-phosphate (relation type not given).
- LCA_1198 [crr] is linked to Arbutin 6-phosphate/Salicin 6-phosphate/6-Phospho-beta-D-glucosyl-(1,4)-D-glucose (relation type not given).
- LCA_0759 [agaF]/LCA_0760 [agaF] is linked to D-Galactosamine 6-phosphate (relation type not given).
- LCA_0759 [agaF]/LCA_0760 [agaF] is linked to N-Acetyl-D-galactosamine 6-phosphate (relation type not given).
- LCA_1198 [crr] is linked to N-Acetylmuramic acid 6-phosphate (relation type not given).
- LCA_1198 [crr] is linked to alpha,alpha'-Trehalose 6-phosphate (relation type not given).
- LCA_0471 [srlB] is linked to Sorbitol 6-phosphate (relation type not given).
- The complex of LCA_1457 [celB]/LCA_1542 [celB]/LCA_1690 [celB] + LCA_0353 [celA] + LCA_1533 [celC] is linked to N,N'-Diacetylchitobiose 6'-phosphate/6-Phospho-beta-D-glucosyl-(1,4)-D-glucose (relation type not given).
- ptsH activates fruA by phosphorylation.
- D-Glucose is linked to LCA_1198 [crr] (relation type not given).
- D-Mannose is linked to the complex of manN + manM + manL (relation type not given).
- fruK is linked to beta-D-Fructose 1,6-bisphosphate (relation type not given).
- N-Acetyl-D-glucosamine is linked to nagE (relation type not given).
- Maltose/D-Glucose is linked to LCA_1198 [crr] (relation type not given).
- Sucrose is linked to scrA (relation type not given).
- Arbutin/Salicin is linked to LCA_1200 [bglF] (relation type not given).
- Arbutin/Salicin/Cellobiose is linked to LCA_1198 [crr] (relation type not given).
- N-Acetyl-D-galactosamine is linked to LCA_0759 [agaF]/LCA_0760 [agaF] (relation type not given).
- D-Galactosamine is linked to LCA_0759 [agaF]/LCA_0760 [agaF] (relation type not given).
- alpha,alpha-Trehalose is linked to LCA_1198 [crr] (relation type not given).
- N-Acetylmuramate is linked to LCA_1198 [crr] (relation type not given).
- D-Sorbitol is linked to LCA_0471 [srlB] (relation type not given).
- Cellobiose/Chitobiose is linked to the complex of LCA_1457 [celB]/LCA_1542 [celB]/LCA_1690 [celB] + LCA_0353 [celA] + LCA_1533 [celC] (relation type not given).

[Genes]
- ptsI (LCA_1462): Phosphoenolpyruvate-protein phosphotransferase(Phosphotransferase system, enzyme I) [K08483; EC 2.7.3.9]
- ptsH (LCA_1463): Phosphocarrier protein HPr (Histidine-containing protein) [K02784]
- LCA_1198: Putative trehalose and glucose-specific phosphotransferase system, enzyme EIIA [K02777; EC 2.7.1.-]
- nagE (LCA_0060): N-acetylglucosamine and glucose-specific phosphotransferase system, enzyme IIABC [K02804; EC 2.7.1.193]
- scrA (LCA_1792): Sucrose-specific phosphotransferase system, enzyme IIBCA [K02810; EC 2.7.1.211]
- LCA_1200: Putative trehalose and glucose-specific phosphotransferase system, enzyme IIBC [K02757; EC 2.7.1.-]
- LCA_1533: Putative cellobiose-specific phosphotransferasesystem, enzyme IIA [K02759; EC 2.7.1.196, 2.7.1.205]
- LCA_0353: Putative cellobiose-specific phosphotransferase system, enzyme IIB [K02760; EC 2.7.1.196, 2.7.1.205]
- LCA_1457: Putative cellobiose-specific phosphotransferase system, enzyme IIC [K02761]
- LCA_1542: Putative phosphotransferase system, enzyme IIC (C-terminal fragment), authentic frameshift [K02761]
- LCA_1690: Putative cellobiose-specific phosphotransferasesystem, enzyme IIC [K02761]
- manL (LCA_0449): Mannose-specific phosphotransferase system, enzyme IIAB [K02794; EC 2.7.1.191]
- manM (LCA_0450): Mannose-specific phosphotransferase system, enzyme IIC [K02795]
- manN (LCA_0451): Mannose-specific phosphotransferase system, enzyme IID [K02796]
- LCA_0759: Putative mannose-specific phosphotransferase system, enzyme IIA (N-terminal fragment), authentic frameshift [K02744; EC 2.7.1.-]
- LCA_0760: Putative mannose-specific phosphotransferase system, enzyme IIA (C-terminal fragment), authentic frameshift [K02744; EC 2.7.1.-]
- LCA_0471: Putative glucitol/sorbitol phosphotransferase system, enzyme IIA [K02781; EC 2.7.1.198]
- fruA (LCA_1050): Fructose-specific phosphotransferase system, enzyme IIABC [K02770; EC 2.7.1.202]
- fruK (LCA_1049): 1-phosphofructokinase (fructose-1-phosphate kinase) [K00882; EC 2.7.1.56]

Name of this pathway: Phosphotransferase system (PTS) - Latilactobacillus sakei subsp. sakei
KEGG pathway lsa02060
Class: Environmental Information Processing > Membrane transport

The phosphoenolpyruvate (PEP)-dependent phosphotransferase system (PTS) is a major mechanism used by bacteria for uptake of carbohydrates, particularly hexoses, hexitols, and disaccharides, where the source of energy is from PEP. The PTS consists of two general components, enzyme I (EI) and histidine phosphocarrier protein (HPr), and of membrane-bound sugar specific permeases (enzymes II). Each enzyme II (EII) complex consists of one or two hydrophobic integral membrane domains (domains C and D) and two hydrophilic domains (domains A and B). EII complexes may exist as distinct proteins or as a single multidomain protein. The PTS catalyzes the uptake of carbohydrates and their conversion into their respective phosphoesters during transport. There are four successive phosphoryl transfers in the PTS. Initial autophosphorylation of EI, using PEP as a substrate, is followed by transfer of the phosphoryl group from EI to HPr. EIIA catalyzes the self-phosphoryl transfer from HPr after which the phosphoryl group is transferred to histidine or cysteine residues of EIIB. The sugar is transported through the membrane-bound EIIC and is phosphorylated by the appropriate sugar-specific EIIB.
